Purine nucleoside salvage in Cutibacterium granulosum DSM 20700

Class: Purine metabolism. Proteins placed by automatic annotation (unreviewed entries).

Member: purine-nucleoside phosphorylase (EC 2.4.2.1). Genes: H641_06845 (U1FAH1)
  a purine 2'-deoxy-D-ribonucleoside + phosphate = a purine nucleobase + 2-deoxy-alpha-D-ribose 1-phosphate [RHEA:36431]
